L-proline biosynthesis in Dyella marensis

Class: Amino-acid biosynthesis. Proteins placed by automatic annotation (unreviewed entries).

Sub-pathway: L-glutamate 5-semialdehyde from L-glutamate
Step 1 of 2: glutamate 5-kinase (EC 2.7.2.11). Genes: proB (SAMN02799615_01704, A0A1I2DJ40)
  L-glutamate + ATP = L-glutamyl 5-phosphate + ADP [RHEA:14877]
Step 2 of 2: glutamate-5-semialdehyde dehydrogenase (EC 1.2.1.41). Genes: proA (SAMN02799615_01705, A0A1I2DJD8)
  L-glutamate 5-semialdehyde + phosphate + NADP(+) = L-glutamyl 5-phosphate + NADPH + H(+) [RHEA:19541]

Sub-pathway: L-proline from L-glutamate 5-semialdehyde
Step 1 of 1: pyrroline-5-carboxylate reductase (EC 1.5.1.2). Genes: proC (SAMN02799615_02321, A0A1I2FKK2)
  L-proline + NADP(+) = (S)-1-pyrroline-5-carboxylate + NADPH + 2 H(+) [RHEA:14109]
  L-proline + NAD(+) = (S)-1-pyrroline-5-carboxylate + NADH + 2 H(+) [RHEA:14105]
